(R)-pantothenate biosynthesis in Derxia gummosa DSM 723

Class: Cofactor biosynthesis. Proteins placed by automatic annotation (unreviewed entries).

Sub-pathway: (R)-pantoate from 3-methyl-2-oxobutanoate
Step 1 of 2: 3-methyl-2-oxobutanoate hydroxymethyltransferase (EC 2.1.2.11). Genes: panB (A0A8B6X725)
  (6R)-5,10-methylene-5,6,7,8-tetrahydrofolate + 3-methyl-2-oxobutanoate + H2O = 2-dehydropantoate + (6S)-5,6,7,8-tetrahydrofolate [RHEA:11824]
Step 2 of 2: 2-dehydropantoate 2-reductase (EC 1.1.1.169). Genes: A0A8B6X2G0, A0A8B6X423, A0A8B6X4G4
  (R)-pantoate + NADP(+) = 2-dehydropantoate + NADPH + H(+) [RHEA:16233]

Sub-pathway: beta-alanine from L-aspartate
Step 1 of 1: aspartate 1-decarboxylase (EC 4.1.1.11). Genes: panD (A0A8B6X6U1)
  L-aspartate + H(+) = beta-alanine + CO2 [RHEA:19497]

Sub-pathway: (R)-pantothenate from (R)-pantoate and beta-alanine
Step 1 of 1: pantoate--beta-alanine ligase (AMP-forming) (EC 6.3.2.1). Genes: panC (A0A8B6X744)
  (R)-pantoate + beta-alanine + ATP = (R)-pantothenate + AMP + diphosphate + H(+) [RHEA:10912]
